Organism: Setaria viridis
Source: MapMan bin assignment (PLAZA 5.0)

Helicase component RecQ4A (1):
- LOC117858850 (ATP-dependent DNA helicase Q-like 4A)

Topoisomerase component TOP3-alpha (1):
- LOC117837600 (DNA topoisomerase 3-alpha)

Non-catalytic component RMI1 (1):
- LOC117862471 (recQ-mediated genome instability protein 1)

Non-catalytic accessory component RMI2 (1):
LOC117839340

MapMan bin: Cell cycle organisation > mitosis and meiosis > meiotic recombination > meiotic crossover > RTR Holliday junction dissolution complex
Identifier: 13.3.5.5.3
Parent bin: Cell cycle organisation > mitosis and meiosis > meiotic recombination > meiotic crossover
Child terms with annotated genes: Cell cycle organisation > mitosis and meiosis > meiotic recombination > meiotic crossover > RTR Holliday junction dissolution complex > helicase component RecQ4A (1); Cell cycle organisation > mitosis and meiosis > meiotic recombination > meiotic crossover > RTR Holliday junction dissolution complex > topoisomerase component TOP3-alpha (1); Cell cycle organisation > mitosis and meiosis > meiotic recombination > meiotic crossover > RTR Holliday junction dissolution complex > non-catalytic component RMI1 (1); Cell cycle organisation > mitosis and meiosis > meiotic recombination > meiotic crossover > RTR Holliday junction dissolution complex > non-catalytic accessory component RMI2 (1)
